# Hck
Organism: Mus musculus (translated from human by orthology)
Modification: phosphorylation
Evidence: text mining, prediction, high-throughput screens or automatic expansion of pathway diagrams; not curated as such by hand; the effect may be indirect
Protein name: Tyrosine-protein kinase HCK

Proteins and sites reported downstream:
Acap2: Tyr734 [KEA; PMID 17570479]
Anxa1: Tyr21 [KEA; PMID 17570479]
Bcr: Tyr247 [KEA; PMID 17570479]; Tyr277 [PhosphoNetworks]
Blk: Tyr495 [KEA; PMID 17570479]
Blnk: Tyr96 [KEA; PMID 17570479]
Dapp1: Tyr139 [NCI-PID; PMID 10770799, 11102801, 14688341]
Dok1: Tyr450 [NCI-PID; PMID 11489946, 11841937, 16537894]
Egfr: Tyr1018 [NCI-PID; PMID 11160627]; Tyr1069 [NCI-PID; PMID 11160627]; Tyr1092 [NCI-PID; PMID 11160627]; Tyr1110 [NCI-PID; PMID 11160627]; Tyr1172 [NCI-PID; PMID 11160627]; Tyr1197 [NCI-PID; PMID 11160627]
Emd: Tyr96 [KEA; PMID 17570479]
Ephb3: Tyr609 [KEA; PMID 17570479]
Fes: Tyr713 [KEA; PMID 17570479]
Itgb3: Tyr772 [KEA; PMID 17570479]
Itk: Tyr517 [KEA; PMID 17570479]
Lcp2: Tyr128 [KEA; PMID 17570479]
Pecam1: Tyr702 [KEA; PMID 17570479]
Ptk2: Tyr397 [NCI-PID; PMID 10753828, 11369622, 12590707, 15728464]; Tyr428 [NCI-PID; PMID 10753828, 11369622, 12590707, 15728464]
Ptk2b: Tyr580 [KEA; PMID 17570479]
Pxn: Tyr31 [Sparser; PMID 16809022]; Tyr118 [Sparser; PMID 16809022]
Raf1: Tyr341 [KEA; PMID 17570479]
Rin1: Tyr35 [KEA; PMID 17570479]
Skap2: Tyr75 [KEA; PMID 17570479]
Snca: Tyr125 [NCI-PID; PMID 11078745, 12096713]; Ser129 [NCI-PID; PMID 11078745, 12096713]
Src: Tyr418 [REACH, Sparser; PMID 31287657]; Tyr424 [REACH, Sparser; PMID 31287657]; Tyr529 [REACH, Sparser; PMID 31287657]; Tyr535 [REACH, Sparser; PMID 31287657]
Znf24: Tyr335 [KEA; PMID 17570479]